Organism: Sclerotinia sclerotiorum 1980 UF-70. Proteins placed by automatic annotation (unreviewed entries).

Sub-pathway: L-glutamate from 2-oxoglutarate and L-glutamine (NAD(+) route)
Step 1 of 1: glutamate synthase (NADH) (EC 1.4.1.14). Genes: SS1G_07849 (A7ER95)
  2 L-glutamate + NAD(+) = L-glutamine + 2-oxoglutarate + NADH + H(+) [RHEA:13753]

Pathway: L-glutamate biosynthesis via GLT pathway (amino-acid biosynthesis) in Sclerotinia sclerotiorum 1980 UF-70.
